One subsystem of EMBL GEMs Pseudoxanthomonas suwonensis J1, a genome-scale metabolic model of Pseudoxanthomonas suwonensis J1: 9 reactions and 9 genes.
The model file names no subsystems; reactions are grouped by the subsystem or pathway that their identifiers have in BiGG, VMH, KEGG or MetaCyc, so a group may be only a fragment of its pathway.

reaction | equation | compartment | EC | gene rule | PMID
D-serine dehydrogenase | NADP+ + D-Serine <-> 2-Aminomalonate semialdehyde + H+ + NADPH | cytosol | - | WP_052633963.1 | -
L-serine dehydrogenase | NADP+ + L-Serine <-> 2-Aminomalonate semialdehyde + H+ + NADPH | cytosol | 1.1.1.276 | WP_052632090.1 or WP_052633963.1 | -
Glycine hydroxymethyltransferase, reversible | L-Serine + 5,6,7,8-Tetrahydrofolate <-> Glycine + H2O + 5,10-Methylenetetrahydrofolate | cytosol | 2.1.2.1 | WP_052632464.1 | -
Glycine C-acetyltransferase | Acetyl-CoA + Glycine <-> L-2-Amino-3-oxobutanoate + CoA | cytosol | 2.3.1.37 | WP_052630464.1 | -
Glycerate kinase | ATP + (R)-Glycerate -> D-Glycerate 2-phosphate + ADP + H+ | cytosol | 2.7.1.31 | - | -
Phosphoglycerate dehydrogenase | 3-Phospho-D-glycerate + NAD+ -> 3-Phosphohydroxypyruvate + H+ + NADH | cytosol | 1.1.1.95 | WP_052633373.1 | -
Phosphoserine transaminase | 3-Phosphohydroxypyruvate + L-Glutamate -> 2-Oxoglutarate + O-Phospho-L-serine | cytosol | 2.6.1.52 | WP_052633457.1 | -
L-serine deaminase | L-Serine -> Ammonium + Pyruvate | cytosol | 4.3.1.19 | WP_052631058.1 or WP_052632725.1 | -
L-threonine dehydrogenase | NAD+ + L-Threonine -> L-2-Amino-3-oxobutanoate + H+ + NADH | cytosol | 1.1.1.103 | WP_052630439.1 | -

Subsystem: Glycine and Serine Metabolism